Organism: Dioscorea dumetorum
Source: MapMan bin assignment (PLAZA 5.0)

Cyclin-dependent regulation (83):
DDU002G0002, DDU002G0190, DDU009G0059, DDU009G0064, DDU049G0026, DDU049G0222, DDU059G0220, DDU059G0235, DDU088G0021, DDU102G0037, DDU102G0212, DDU152G0021, DDU190G0020, DDU192G0011, DDU229G0001, DDU230G0005, DDU243G0015, DDU244G0001, DDU256G0442, DDU256G0795, DDU270G0019, DDU272G0047, DDU272G0060, DDU272G0552, DDU273G0067,
DDU273G0101, DDU273G0120, DDU274G0296, DDU312G0005, DDU314G0267, DDU314G0466, DDU323G0042, DDU388G0001, DDU405G0011, DDU407G0491, DDU407G0598, DDU430G0034, DDU430G0050, DDU440G0103, DDU440G0137, DDU459G0015, DDU469G0136, DDU469G0223, DDU473G0154, DDU479G0166, DDU509G0109, DDU518G0069, DDU519G0002, DDU524G0551, DDU543G0015,
DDU544G0058, DDU550G0073, DDU550G0534, DDU550G0719, DDU556G0288, DDU556G0602, DDU556G0799, DDU582G0016, DDU584G0014, DDU612G0085, DDU643G0012, DDU659G0025, DDU681G0165, DDU689G0192, DDU689G0383, DDU689G0443, DDU693G0321, DDU693G0646, DDU694G0014, DDU736G0030, DDU743G0022, DDU758G0015, DDU767G0015, DDU785G0006, DDU801G0287,
DDU801G0421, DDU815G0030, DDU888G0047, DDU902G0010, DDU911G0045, DDU914G0143, DDU914G0264, DDU919G0009

Regulation (28):
DDU606G0032, DDU274G0368, DDU879G0004, DDU830G0005, DDU512G0362, DDU469G0174, DDU914G0081, DDU512G0163, DDU029G0120, DDU085G0001, DDU895G0013, DDU775G0205, DDU500G0137, DDU739G0534, DDU556G0103, DDU252G0009, DDU314G0441, DDU556G0426, DDU689G0287, DDU543G0008, DDU920G0029, DDU879G0311, DDU611G0015, DDU657G0010, DDU775G0120,
DDU613G0418, DDU469G0419, DDU289G0006

MapMan bin: Cell cycle organisation > cell cycle control
Identifier: 13.1
Parent bin: Cell cycle organisation
Child terms with annotated genes: Cell cycle organisation > cell cycle control > cyclin-dependent regulation (83); Cell cycle organisation > cell cycle control > regulation (28)
